Fatty acid and lipid metabolism

Organism: Oryza meridionalis
Source: Plant Reactome R-OME-3906998; GO: lipid metabolic process (GO:0006629)

Inferred computationally, by protein orthology, from the curated rice pathway; names of forms and residue numbers follow that pathway's proteins.

Parent pathway: Metabolism and regulation
Contains the pathways:
- Choline biosynthesis I (followed by: Choline biosynthesis III)
- Choline biosynthesis III
- Acyl-CoA synthetase pathway
- Cholesterol biosynthesis I
- Cholesterol biosynthesis II (via 24,25-dihydrolanosterol)
- Cholesterol biosynthesis III (via desmosterol)
- Glycolipid desaturation
- Lipid-A-precursor biosynthesis
- Cardiolipin biosynthesis
- Phospholipid biosynthesis I
- Sphingolipid metabolism

Genes (sub-pathways included) (59): OMERI01G00680, OMERI01G24400, OMERI01G25290, OMERI01G26430, OMERI01G26860, OMERI01G28250, OMERI01G28640, OMERI01G30110, OMERI01G30120, OMERI01G30690, OMERI01G30940, OMERI01G39640, OMERI01G40340, OMERI01G42200, OMERI02G00820, OMERI02G19560, OMERI02G21500, OMERI02G24940, OMERI02G25870, OMERI02G29040, OMERI02G29920, OMERI02G34550, OMERI03G01480, OMERI03G09990, OMERI03G10830, OMERI03G12550, OMERI03G18270, OMERI03G33480, OMERI03G35160, OMERI05G04790, OMERI05G10070, OMERI05G19360, OMERI05G22040, OMERI06G07590, OMERI06G09690, OMERI06G20990, OMERI06G21010, OMERI07G05230, OMERI07G06330, OMERI07G13050, OMERI07G13840, OMERI07G19360, OMERI08G03890, OMERI09G06020, OMERI09G06030, OMERI09G08380, OMERI09G09080, OMERI09G13800, OMERI10G00170, OMERI10G03710, OMERI10G04230, OMERI10G12870, OMERI10G15140, OMERI11G00540, OMERI11G12260, OMERI11G17070, OMERI11G19010, OMERI12G12290, PSD2